One subsystem of Oleispira_sp__MAG_04__testmultiplegenomes_RAST_fbamodel_SEED_model (TheMEMOLab/SalmonMicrobialGenomeAtlas_SMGA), a genome-scale metabolic model of Oleispira sp.: 34 reactions and 16 genes.
The model file names no subsystems; reactions are grouped by the subsystem or pathway that their identifiers have in BiGG, VMH, KEGG or MetaCyc, so a group may be only a fragment of its pathway.

1. (3R)-3-Hydroxybutanoyl-[acyl-carrier-protein] hydro-lyase, EC 2.3.1.85, 2.3.1.86, 4.2.1.58
   (R)-3-Hydroxyoctanoyl-[acyl-carrier protein] <-> H2O + (2E)-Octenoyl-[acp]  (cytosol_0)
   Genes: Oleispira_sp._MAG_04__testmultiplegenomes.RAST.CDS.2252 or Oleispira_sp._MAG_04__testmultiplegenomes.RAST.CDS.2021

2. Octanoyl acyl carrier protein malonyl CoA C acyltransferasedecarboxylating oxoacyl and enoyl reducing, EC 1.3.1.9, 2.3.1.86
   NADH + H+ + (2E)-Octenoyl-[acp] -> NAD + Octanoyl-ACP  (cytosol_0)
   Genes: Oleispira_sp._MAG_04__testmultiplegenomes.RAST.CDS.2962 or Oleispira_sp._MAG_04__testmultiplegenomes.RAST.CDS.1398

3. (3R)-3-Hydroxybutanoyl-[acyl-carrier-protein] hydro-lyase, EC 4.2.1.58
   (R)-3-Hydroxybutanoyl-[acyl-carrier protein] <-> H2O + But-2-enoyl-[acyl-carrier protein]  (cytosol_0)
   Genes: Oleispira_sp._MAG_04__testmultiplegenomes.RAST.CDS.2252 or Oleispira_sp._MAG_04__testmultiplegenomes.RAST.CDS.2021

4. Butyryl acyl carrier protein malonyl CoA C acyltransferasedecarboxylating oxoacyl and enoyl reducing, EC 1.3.1.9, 2.3.1.86
   NADH + 2 H+ + But-2-enoyl-[acyl-carrier protein] -> NAD + Butyryl-ACP  (cytosol_0)
   Genes: Oleispira_sp._MAG_04__testmultiplegenomes.RAST.CDS.2962 or Oleispira_sp._MAG_04__testmultiplegenomes.RAST.CDS.1398

5. butyryl acyl carrier protein malonyl acyl carrier protein C acyltransferase decarboxylating, EC 2.3.1.179, 2.3.1.180, 2.3.1.41
   Butyryl-ACP + Malonyl-acyl-carrierprotein- -> CO2 + 3-Oxohexanoyl-[acp] + ACP  (cytosol_0)
   Genes: Oleispira_sp._MAG_04__testmultiplegenomes.RAST.CDS.2629 or Oleispira_sp._MAG_04__testmultiplegenomes.RAST.CDS.3797

6. (3R)-3-Hydroxyhexanoyl-[acyl-carrier-protein]:NADP+ oxidoreductase, EC 1.1.1.100, 2.3.1.85, 2.3.1.86
   NADP + D-3-Hydroxyhexanoyl-[acp] <-> NADPH + 3-Oxohexanoyl-[acp]  (cytosol_0)
   Genes: Oleispira_sp._MAG_04__testmultiplegenomes.RAST.CDS.2631

7. Acyl carrier protein acetyltransferase
   CoA + H+ + hexadecanoyl-acp <-> Palmitoyl-CoA + ACP  (cytosol_0)
   Genes: Oleispira_sp._MAG_04__testmultiplegenomes.RAST.CDS.2632

8. Malonyl CoA acyl carrier protein S malonyltransferase, EC 2.3.1.39, 2.3.1.85, 2.3.1.86
   H+ + Malonyl-CoA + ACP <-> CoA + Malonyl-acyl-carrierprotein-  (cytosol_0)
   Genes: Oleispira_sp._MAG_04__testmultiplegenomes.RAST.CDS.2630 or Oleispira_sp._MAG_04__testmultiplegenomes.RAST.CDS.2632

9. hexanoyl acyl carrier protein malonyl acyl carrier protein C acyltransferase decarboxylating, EC 2.3.1.179, 2.3.1.180, 2.3.1.41
   H+ + Hexanoyl-ACP + Malonyl-acyl-carrierprotein- -> CO2 + 3-oxooctanoyl-acp + ACP  (cytosol_0)
   Genes: Oleispira_sp._MAG_04__testmultiplegenomes.RAST.CDS.2629 or Oleispira_sp._MAG_04__testmultiplegenomes.RAST.CDS.3797

10. (3R)-3-Hydroxyoctanoyl-[acyl-carrier-protein]:NADP+ oxidoreductase, EC 1.1.1.100, 2.3.1.85, 2.3.1.86
   NADP + (R)-3-Hydroxyoctanoyl-[acyl-carrier protein] <-> NADPH + H+ + 3-oxooctanoyl-acp  (cytosol_0)
   Genes: Oleispira_sp._MAG_04__testmultiplegenomes.RAST.CDS.2631

11. acetyl-CoA:[acyl-carrier-protein] S-acetyltransferase, EC 2.3.1.179, 2.3.1.180, 2.3.1.38
   Acetyl-CoA + ACP <-> CoA + Acetyl-ACP  (cytosol_0)
   Genes: Oleispira_sp._MAG_04__testmultiplegenomes.RAST.CDS.2630

12. Acyl acyl carrier protein malonyl acyl carrier protein C acyltransferase decarboxylating, EC 2.3.1.179, 2.3.1.180, 2.3.1.41
   Malonyl-acyl-carrierprotein- + Acetyl-ACP -> CO2 + Acetoacetyl-ACP + ACP  (cytosol_0)
   Genes: Oleispira_sp._MAG_04__testmultiplegenomes.RAST.CDS.2629 or Oleispira_sp._MAG_04__testmultiplegenomes.RAST.CDS.3797

13. (3R)-3-Hydroxybutanoyl-[acyl-carrier protein]:NADP+ oxidoreductase, EC 1.1.1.100, 2.3.1.85, 2.3.1.86
   NADP + (R)-3-Hydroxybutanoyl-[acyl-carrier protein] <-> NADPH + Acetoacetyl-ACP  (cytosol_0)
   Genes: Oleispira_sp._MAG_04__testmultiplegenomes.RAST.CDS.2631

14. FabH, EC 2.3.1.180
   Acetyl-CoA + Malonyl-acyl-carrierprotein- -> CoA + CO2 + Acetoacetyl-ACP  (cytosol_0)
   Genes: Oleispira_sp._MAG_04__testmultiplegenomes.RAST.CDS.3868 or Oleispira_sp._MAG_04__testmultiplegenomes.RAST.CDS.3742

15. Decanoyl acyl carrier protein malonyl acyl carrier protein C acyltransferase decarboxylating, EC 2.3.1.179, 2.3.1.180, 2.3.1.41
   Decanoyl-ACP + Malonyl-acyl-carrierprotein- -> CO2 + 3-oxododecanoyl-acp + ACP  (cytosol_0)
   Genes: Oleispira_sp._MAG_04__testmultiplegenomes.RAST.CDS.2629 or Oleispira_sp._MAG_04__testmultiplegenomes.RAST.CDS.3797

16. (3R)-3-Hydroxydodecanoyl-[acyl-carrier-protein]:NADP+ oxidoreductase, EC 1.1.1.100, 2.3.1.85, 2.3.1.86
   NADP + D-3-Hydroxydodecanoyl-[acp] <-> NADPH + 3-oxododecanoyl-acp  (cytosol_0)
   Genes: Oleispira_sp._MAG_04__testmultiplegenomes.RAST.CDS.2631

17. dodecanoyl acyl carrier protein malonyl acyl carrier protein C acyltransferase decarboxylating, EC 2.3.1.179, 2.3.1.180, 2.3.1.41
   Dodecanoyl-ACP + Malonyl-acyl-carrierprotein- -> CO2 + 3-oxotetradecanoyl-acp + ACP  (cytosol_0)
   Genes: Oleispira_sp._MAG_04__testmultiplegenomes.RAST.CDS.3797 or Oleispira_sp._MAG_04__testmultiplegenomes.RAST.CDS.2629

18. 3R 3 Hydroxytetradecanoyl acyl carrier protein NADP plus oxidoreductase, EC 1.1.1.100, 2.3.1.85, 2.3.1.86
   NADP + HMA <-> NADPH + 3-oxotetradecanoyl-acp  (cytosol_0)
   Genes: Oleispira_sp._MAG_04__testmultiplegenomes.RAST.CDS.2631

19. Tetradecanoyl acyl carrier protein malonyl acyl carrier protein C acyltransferase decarboxylating, EC 2.3.1.179, 2.3.1.180, 2.3.1.41
   Myristoyl-ACP + Malonyl-acyl-carrierprotein- -> CO2 + 3-oxohexadecanoyl-acp + ACP  (cytosol_0)
   Genes: Oleispira_sp._MAG_04__testmultiplegenomes.RAST.CDS.2629 or Oleispira_sp._MAG_04__testmultiplegenomes.RAST.CDS.3797

20. (3R)-3-Hydroxypalmitoyl-[acyl-carrier-protein]:NADP+ oxidoreductase, EC 1.1.1.100, 2.3.1.85, 2.3.1.86
   NADP + R-3-hydroxypalmitoyl-acyl-carrierprotein- <-> NADPH + 3-oxohexadecanoyl-acp  (cytosol_0)
   Genes: Oleispira_sp._MAG_04__testmultiplegenomes.RAST.CDS.2631

21. (3R)-3-Hydroxypalmitoyl-[acyl-carrier-protein] hydro-lyase, EC 2.3.1.85, 2.3.1.86, 4.2.1.59
   HMA <-> H2O + (2E)-Tetradecenoyl-[acp]  (cytosol_0)
   Genes: Oleispira_sp._MAG_04__testmultiplegenomes.RAST.CDS.2021

22. Tetradecanoyl acyl carrier protein malonyl CoA C acyltransferasedecarboxylating oxoacyl and enoyl reducing, EC 1.3.1.9, 2.3.1.86
   NADH + 2 H+ + (2E)-Tetradecenoyl-[acp] -> NAD + Myristoyl-ACP  (cytosol_0)
   Genes: Oleispira_sp._MAG_04__testmultiplegenomes.RAST.CDS.1398 or Oleispira_sp._MAG_04__testmultiplegenomes.RAST.CDS.2962

23. (3R)-3-Hydroxydecanoyl-[acyl-carrier-protein]:NADP+ oxidoreductase, EC 1.1.1.100, 2.3.1.85, 2.3.1.86
   NADP + (R)-3-Hydroxydecanoyl-[acyl-carrier protein] <-> NADPH + H+ + 3-oxodecanoyl-acp  (cytosol_0)
   Genes: Oleispira_sp._MAG_04__testmultiplegenomes.RAST.CDS.2631

24. (3R)-3-Hydroxybutanoyl-[acyl-carrier-protein] hydro-lyase, EC 2.3.1.85, 2.3.1.86, 4.2.1.58
   D-3-Hydroxyhexanoyl-[acp] <-> H2O + (2E)-Hexenoyl-[acp]  (cytosol_0)
   Genes: Oleispira_sp._MAG_04__testmultiplegenomes.RAST.CDS.2252 or Oleispira_sp._MAG_04__testmultiplegenomes.RAST.CDS.2021

25. Hexanoyl acyl carrier protein malonyl CoA C acyltransferasedecarboxylating oxoacyl and enoyl reducing, EC 1.3.1.9, 2.3.1.86
   NADH + H+ + (2E)-Hexenoyl-[acp] -> NAD + Hexanoyl-ACP  (cytosol_0)
   Genes: Oleispira_sp._MAG_04__testmultiplegenomes.RAST.CDS.1398 or Oleispira_sp._MAG_04__testmultiplegenomes.RAST.CDS.2962

26. Palmitate:CoA ligase (AMP-forming), EC 6.2.1.3
   ATP + CoA + Palmitate -> PPi + AMP + H+ + Palmitoyl-CoA  (cytosol_0)
   Genes: Oleispira_sp._MAG_04__testmultiplegenomes.RAST.CDS.3682 or Oleispira_sp._MAG_04__testmultiplegenomes.RAST.CDS.1738 or Oleispira_sp._MAG_04__testmultiplegenomes.RAST.CDS.3849 or Oleispira_sp._MAG_04__testmultiplegenomes.RAST.CDS.393

27. (3R)-3-Hydroxybutanoyl-[acyl-carrier-protein] hydro-lyase, EC 2.3.1.85, 2.3.1.86, 4.2.1.58
   D-3-Hydroxydodecanoyl-[acp] <-> H2O + (2E)-Dodecenoyl-[acp]  (cytosol_0)
   Genes: Oleispira_sp._MAG_04__testmultiplegenomes.RAST.CDS.2252 or Oleispira_sp._MAG_04__testmultiplegenomes.RAST.CDS.2021

28. Dodecanoyl acyl carrier protein malonyl CoA C acyltransferasedecarboxylating oxoacyl and enoyl reducing, EC 1.3.1.9, 2.3.1.86
   NADH + 2 H+ + (2E)-Dodecenoyl-[acp] -> NAD + Dodecanoyl-ACP  (cytosol_0)
   Genes: Oleispira_sp._MAG_04__testmultiplegenomes.RAST.CDS.1398 or Oleispira_sp._MAG_04__testmultiplegenomes.RAST.CDS.2962

29. Acetyl-CoA:carbon-dioxide ligase (ADP-forming), EC 6.4.1.2
   ATP + Acetyl-CoA + H2CO3 -> ADP + Phosphate + H+ + Malonyl-CoA  (cytosol_0)
   Genes: Oleispira_sp._MAG_04__testmultiplegenomes.RAST.CDS.706 or Oleispira_sp._MAG_04__testmultiplegenomes.RAST.CDS.706

30. (3R)-3-Hydroxypalmitoyl-[acyl-carrier-protein] hydro-lyase, EC 2.3.1.85, 2.3.1.86, 4.2.1.61
   R-3-hydroxypalmitoyl-acyl-carrierprotein- <-> H2O + (2E)-Hexadecenoyl-[acp]  (cytosol_0)
   Genes: Oleispira_sp._MAG_04__testmultiplegenomes.RAST.CDS.2252 or Oleispira_sp._MAG_04__testmultiplegenomes.RAST.CDS.2021

31. Hexadecanoyl acyl carrier protein malonyl CoA C acyltransferasedecarboxylating oxoacyl and enoyl reducing, EC 1.3.1.9, 2.3.1.86
   NADH + H+ + (2E)-Hexadecenoyl-[acp] -> NAD + hexadecanoyl-acp  (cytosol_0)
   Genes: Oleispira_sp._MAG_04__testmultiplegenomes.RAST.CDS.1398 or Oleispira_sp._MAG_04__testmultiplegenomes.RAST.CDS.2962

32. (3R)-3-Hydroxybutanoyl-[acyl-carrier-protein] hydro-lyase, EC 2.3.1.85, 2.3.1.86, 4.2.1.58
   (R)-3-Hydroxydecanoyl-[acyl-carrier protein] <-> H2O + H+ + (2E)-Decenoyl-[acp]  (cytosol_0)
   Genes: Oleispira_sp._MAG_04__testmultiplegenomes.RAST.CDS.2021

33. Decanoyl acyl carrier protein malonyl CoA C acyltransferasedecarboxylating oxoacyl and enoyl reducing, EC 1.3.1.9, 2.3.1.86
   NADH + 2 H+ + (2E)-Decenoyl-[acp] -> NAD + Decanoyl-ACP  (cytosol_0)
   Genes: Oleispira_sp._MAG_04__testmultiplegenomes.RAST.CDS.2962 or Oleispira_sp._MAG_04__testmultiplegenomes.RAST.CDS.1398

34. decenoyl-[acyl-carrier-protein] delta2-trans-delta3-cis-isomerase, EC 5.3.3.14
   (2E)-Decenoyl-[acp] <-> cis-3-Decenoyl-[acyl-carrier protein]  (cytosol_0)
   Genes: Oleispira_sp._MAG_04__testmultiplegenomes.RAST.CDS.2021 or Oleispira_sp._MAG_04__testmultiplegenomes.RAST.CDS.2021

Subsystem: Fatty acid biosynthesis